Protein translocation > chloroplast > thylakoid membrane Tat translocation system
Micromonas commoda, MapMan bin assignment (PLAZA 5.0)

Identifier: 23.1.6
Parent bin: Protein translocation > chloroplast
Child terms with annotated genes: Protein translocation > chloroplast > thylakoid membrane Tat translocation system > component cpTatC (1); Protein translocation > chloroplast > thylakoid membrane Tat translocation system > component Tha4 (1); Protein translocation > chloroplast > thylakoid membrane Tat translocation system > component HCF106 (1)

Protein translocation > chloroplast > thylakoid membrane Tat translocation system > component cpTatC (1):
MCO02G003

Protein translocation > chloroplast > thylakoid membrane Tat translocation system > component Tha4 (1):
MCO09G790

Protein translocation > chloroplast > thylakoid membrane Tat translocation system > component HCF106 (1):
MCO14G251
